Organism: Fervidicola ferrireducens. Proteins placed by automatic annotation (unreviewed entries).

Member: phenylacetate--CoA ligase (EC 6.2.1.30). Genes: AN618_23440 (A0A140L196)
  2-phenylacetate + ATP + CoA = phenylacetyl-CoA + AMP + diphosphate [RHEA:20956]

Pathway: phenylacetate degradation (aromatic compound metabolism) in Fervidicola ferrireducens.
